Nicotinate and nicotinamide metabolism - Streptomyces roseicoloratus
KEGG pathway sroc00760
Organism: Streptomyces roseicoloratus (Prokaryotes > Bacteria > Actinomycetota > Streptomyces)
Projected from a reference pathway through KEGG orthologs, so not all of it need apply to this organism.
Class: Metabolism > Metabolism of cofactors and vitamins

NAD biosynthesis, aspartate => quinolinate => NAD (module M00115, complete in this genome)
(1) L-Aspartate => Iminoaspartate. L-Aspartate + Oxygen <=> Iminoaspartate + Hydrogen peroxide (R00481, EC 1.4.3.16). Catalysed by L-aspartate oxidase: RGF97_18505.
(2) Iminoaspartate => Quinolinate. Quinolinate + 2 H2O + Orthophosphate <=> Iminoaspartate + Glycerone phosphate (R04292, EC 2.5.1.72). Catalysed by quinolinate synthase: nadA (RGF97_25170).
(3) Quinolinate => Nicotinate D-ribonucleotide. Nicotinate D-ribonucleotide + Diphosphate + CO2 <=> Quinolinate + 5-Phospho-alpha-D-ribose 1-diphosphate (R03348, EC 2.4.2.19). Catalysed by nicotinate-nucleotide pyrophosphorylase (carboxylating): nadC (RGF97_18510).
(4) Nicotinate D-ribonucleotide <=> Deamino-NAD+. ATP + Nicotinate D-ribonucleotide <=> Diphosphate + Deamino-NAD+ (R03005, EC 2.7.7.1, 2.7.7.18). Catalysed by nicotinate-nucleotide adenylyltransferase: nadD (RGF97_23080); HTH-type transcriptional regulator, transcriptional repressor of NAD biosynthesis genes: RGF97_27215.
(5) Deamino-NAD+ => NAD+. ATP + Deamino-NAD+ + Ammonia <=> AMP + Diphosphate + NAD+ (R00189, EC 6.3.1.5). Catalysed by NAD+ synthase: nadE (RGF97_01815). Alternatively: ATP + Deamino-NAD+ + L-Glutamine + H2O <=> AMP + Diphosphate + NAD+ + L-Glutamate (R00257, EC 6.3.5.1). Catalysed by NAD+ synthase (glutamine-hydrolysing): RGF97_24755.

Further reactions
* Maleic acid <=> Fumarate (R01087, EC 5.2.1.1). Catalysed by maleate isomerase: RGF97_13725.
* Succinate semialdehyde => Succinate. Succinate semialdehyde + NAD+ + H2O <=> Succinate + NADH + H+ (R00713, EC 1.2.1.16). Catalysed by succinate-semialdehyde dehydrogenase / glutarate-semialdehyde dehydrogenase: RGF97_06775, RGF97_12195, RGF97_31420.
* Succinate semialdehyde => Succinate. Succinate semialdehyde + NADP+ + H2O <=> Succinate + NADPH + H+ (R00714, EC 1.2.1.16, 1.2.1.79). Catalysed by succinate-semialdehyde dehydrogenase / glutarate-semialdehyde dehydrogenase: RGF97_06775, RGF97_12195, RGF97_31420.
* Nicotinate D-ribonucleotide <=> Nicotinate. Nicotinate D-ribonucleotide + Diphosphate + ADP + Orthophosphate <=> Nicotinate + 5-Phospho-alpha-D-ribose 1-diphosphate + ATP + H2O + H+ (R01724, EC 6.3.4.21). Catalysed by nicotinate phosphoribosyltransferase: RGF97_21080.
* Nicotinate D-ribonucleotide => Nicotinate D-ribonucleoside. Nicotinate D-ribonucleotide + H2O <=> Nicotinate D-ribonucleoside + Orthophosphate (R03346, EC 3.1.3.5). Catalysed by 5'-nucleotidase: RGF97_14905; 5'-nucleotidase: RGF97_21335.
* Nicotinate D-ribonucleoside <=> Nicotinate. Nicotinate D-ribonucleoside + Orthophosphate <=> Nicotinate + alpha-D-Ribose 1-phosphate + H+ (R02295, EC 2.4.2.1). Catalysed by purine-nucleoside phosphorylase: RGF97_11640.
* Deamino-NAD+ => Nicotinate D-ribonucleotide. Deamino-NAD+ + H2O <=> AMP + Nicotinate D-ribonucleotide (R03004, EC 3.6.1.22). Catalysed by NAD+ diphosphatase: nudC (RGF97_10330).
* Nicotinamide => Nicotinate. Nicotinamide + H2O <=> Nicotinate + Ammonia (R01268, EC 3.5.1.19). Catalysed by nicotinamidase/pyrazinamidase: RGF97_21075.
* NAD+ => Nicotinamide D-ribonucleotide. NAD+ + H2O <=> AMP + Nicotinamide D-ribonucleotide (R00103, EC 3.6.1.22). Catalysed by NAD+ diphosphatase: nudC.
* Nicotinamide D-ribonucleotide <=> NAD+. ATP + Nicotinamide D-ribonucleotide <=> Diphosphate + NAD+ (R00137, EC 2.7.7.1, 2.7.7.18). Catalysed by nicotinate-nucleotide adenylyltransferase: nadD; HTH-type transcriptional regulator, transcriptional repressor of NAD biosynthesis genes: RGF97_27215.
* NAD+ => NADP+. ATP + NAD+ <=> ADP + NADP+ (R00104, EC 2.7.1.23). Catalysed by NAD+ kinase: RGF97_27135.
* NAD+ => Nicotinamide. NAD+ + Histone N6-acetyl-L-lysine + H2O <=> Nicotinamide + Histone-L-lysine + O-Acetyl-ADP-ribose + H+ (R10633, EC 2.3.1.286). Catalysed by NAD-dependent protein deacetylase/lipoamidase: RGF97_04375.
* NAD+ => Nicotinamide. NAD+ + Protein N6-acetyl-L-lysine + H2O <=> Nicotinamide + Protein lysine + O-Acetyl-ADP-ribose + H+ (R10634, EC 2.3.1.286). Catalysed by NAD-dependent protein deacetylase/lipoamidase: RGF97_04375.
* NAD+ <=> NADP+. NADPH + NAD+ + H+ <=> NADP+ + NADH + H+ (R13176, EC 7.1.1.1). Catalysed by proton-translocating NAD(P)+ transhydrogenase subunit alpha: RGF97_02065; proton-translocating NAD(P)+ transhydrogenase subunit beta: pntB (RGF97_02060).
* Nicotinamide D-ribonucleotide => Nicotinate D-ribonucleotide. Nicotinamide D-ribonucleotide + H2O <=> Nicotinate D-ribonucleotide + Ammonia (R02322, EC 3.5.1.42). Catalysed by nicotinamide-nucleotide amidase: RGF97_07535.
* Nicotinamide D-ribonucleotide => Nicotinamide-beta-riboside. Nicotinamide D-ribonucleotide + H2O <=> Nicotinamide-beta-riboside + Orthophosphate (R02323, EC 3.1.3.5). Catalysed by 5'-nucleotidase: RGF97_14905; 5'-nucleotidase: RGF97_21335.
* Nicotinamide-beta-riboside <=> Nicotinamide. Nicotinamide-beta-riboside + Orthophosphate <=> Nicotinamide + alpha-D-Ribose 1-phosphate (R02294, EC 2.4.2.1). Catalysed by purine-nucleoside phosphorylase: RGF97_11640.
* Nicotinamide-beta-riboside => Nicotinamide D-ribonucleotide. ATP + Nicotinamide-beta-riboside <=> ADP + Nicotinamide D-ribonucleotide (R02324, EC 2.7.1.22). Catalysed by HTH-type transcriptional regulator, transcriptional repressor of NAD biosynthesis genes: RGF97_27215.

Modules complete in this genome
* NAD biosynthesis, aspartate => quinolinate => NAD (M00115)
